Pathway: DNA replication - Berryella wangjianweii
KEGG pathway bwa03030
Organism: Berryella wangjianweii (Prokaryotes > Bacteria > Actinomycetota > Berryella)
The steps and any description are KEGG's general ones. This genome's genes are matched to them by orthology.
Class: Genetic Information Processing > Replication and repair

[Genes]
HLV38_05395: ATP-dependent DNA helicase [K02342; EC 2.7.7.7]
dnaE (HLV38_04130): DNA polymerase III subunit alpha [K02337; EC 2.7.7.7]
dnaX (HLV38_06485): DNA polymerase III subunit gamma/tau [K02343; EC 2.7.7.7]
HLV38_03030: DNA polymerase III subunit delta' [K02341; EC 2.7.7.7]
holA (HLV38_01830): DNA polymerase III subunit delta [K02340; EC 2.7.7.7]
dnaN (HLV38_05325): DNA polymerase III subunit beta [K02338; EC 2.7.7.7]
dnaB (HLV38_05215): replicative DNA helicase [K02314; EC 5.6.2.3]
HLV38_01950: DNA primase [K02316; EC 2.7.7.101]
HLV38_05230: single-stranded DNA-binding protein [K03111]
rnhA (HLV38_06350): ribonuclease HI [K03469; EC 3.1.26.4]
HLV38_00780: ribonuclease HII [K03470; EC 3.1.26.4]
polA (HLV38_00105): DNA polymerase I [K02335; EC 2.7.7.7]
ligA (HLV38_06140): NAD-dependent DNA ligase LigA [K01972; EC 6.5.1.2]
